A KEGG organism pathway
Organism: Polaribacter litorisediminis (Prokaryotes > Bacteria > Bacteroidota > Polaribacter)
The steps and any description are KEGG's general ones. This genome's genes are matched to them by orthology.

[Reaction sequence 1]
(1) L-Methionine => S-Adenosyl-L-methionine. Orthophosphate + Diphosphate + S-Adenosyl-L-methionine <=> ATP + L-Methionine + H2O (R00177, EC 2.5.1.6). Catalysed by S-adenosylmethionine synthetase: metK (K8354_12640).
(2) S-Adenosyl-L-methionine => S-Adenosyl-L-homocysteine. S-Adenosyl-L-methionine + DNA cytosine <=> S-Adenosyl-L-homocysteine + 5-Methylcytosine in DNA (R04858, EC 2.1.1.37). Catalysed by DNA (cytosine-5)-methyltransferase 1: K8354_13540.
(3) S-Adenosyl-L-homocysteine => L-Homocysteine. S-Adenosyl-L-homocysteine + H2O <=> Adenosine + L-Homocysteine (R00192, EC 3.13.2.1). Catalysed by adenosylhomocysteinase: ahcY (K8354_14655).
(4) L-Serine + L-Homocysteine => L-Cystathionine. L-Serine + L-Homocysteine <=> L-Cystathionine + H2O (R01290, EC 4.2.1.22). Catalysed by cystathionine beta-synthase: K8354_05665, K8354_10330.

[Reaction sequence 2 (genes listed for only part of it)]
(1) L-Aspartate => 4-Phospho-L-aspartate. ATP + L-Aspartate <=> ADP + 4-Phospho-L-aspartate (R00480, EC 2.7.2.4). Catalysed by aspartate kinase: K8354_18025; bifunctional aspartokinase / homoserine dehydrogenase 1: thrA (K8354_12625), thrA (K8354_14545).
(2) 4-Phospho-L-aspartate => L-Aspartate 4-semialdehyde. L-Aspartate 4-semialdehyde + Orthophosphate + NADP+ <=> 4-Phospho-L-aspartate + NADPH + H+ (R02291, EC 1.2.1.11). Catalysed by aspartate-semialdehyde dehydrogenase: K8354_14280.
(3) L-Aspartate 4-semialdehyde <=> L-Homoserine. L-Homoserine + NAD+ <=> L-Aspartate 4-semialdehyde + NADH + H+ (R01773, EC 1.1.1.3). Catalysed by bifunctional aspartokinase / homoserine dehydrogenase 1: thrA. Alternatively: L-Homoserine + NADP+ <=> L-Aspartate 4-semialdehyde + NADPH + H+ (R01775, EC 1.1.1.3). Catalysed by bifunctional aspartokinase / homoserine dehydrogenase 1: thrA.
(4) L-Homoserine <=> O-Succinyl-L-homoserine. Reaction R01777. No gene is listed for this step.
(5) O-Succinyl-L-homoserine => L-Cystathionine. Reaction R03260. No gene is listed for this step.
(6) From the product of step 3: L-Homoserine => O-Phospho-L-homoserine. ATP + L-Homoserine <=> ADP + O-Phospho-L-homoserine (R01771, EC 2.7.1.39). Catalysed by homoserine kinase: K8354_14550.
(7) O-Phospho-L-homoserine => L-Cystathionine. Reaction R13363. No gene is listed for this step.
(8) L-Cystathionine => L-Homocysteine. L-Cystathionine + H2O <=> L-Homocysteine + Ammonia + Pyruvate (R01286, EC 4.4.1.13). Catalysed by cysteine-S-conjugate beta-lyase: K8354_05515, K8354_13630.
(9) L-Homocysteine => L-Methionine. 5-Methyltetrahydrofolate + L-Homocysteine <=> Tetrahydrofolate + L-Methionine (R00946, EC 2.1.1.13). Catalysed by 5-methyltetrahydrofolate--homocysteine methyltransferase: K8354_12970, K8354_12975.

[Further reactions]
- S-Adenosyl-L-methionine => S-Adenosylmethioninamine. S-Adenosyl-L-methionine + H+ <=> S-Adenosylmethioninamine + CO2 (R00178, EC 4.1.1.50). Catalysed by S-adenosylmethionine decarboxylase: K8354_00225.
- S-Adenosylmethioninamine => 5'-Methylthioadenosine. S-Adenosylmethioninamine + Putrescine <=> 5'-Methylthioadenosine + Spermidine (R01920, EC 2.5.1.16). Catalysed by spermidine synthase: K8354_00220.
- L-Serine <=> O-Acetyl-L-serine. L-Serine + Acetyl-CoA <=> O-Acetyl-L-serine + CoA (R00586, EC 2.3.1.30). Catalysed by serine O-acetyltransferase: K8354_09700.
- L-Methionine => Methanethiol. L-Methionine + H2O <=> Methanethiol + Ammonia + 2-Oxobutanoate (R00654, EC 4.4.1.11). Catalysed by methionine-gamma-lyase: K8354_00505.
- Methanethiol => L-Methionine. O-Acetyl-L-homoserine + Methanethiol <=> L-Methionine + Acetate (R00651, EC 2.5.1.49). Catalysed by O-acetylhomoserine (thiol)-lyase: K8354_12635.
- O-Acetyl-L-homoserine => L-Homocysteine. O-Acetyl-L-homoserine + Hydrogen sulfide <=> L-Homocysteine + Acetate (R01287, EC 2.5.1.49). Catalysed by O-acetylhomoserine (thiol)-lyase: K8354_12635.
- O-Acetyl-L-homoserine => L-Homocysteine. O-Acetyl-L-homoserine + Thiosulfate + Thioredoxin + H+ <=> L-Homocysteine + Sulfite + Thioredoxin disulfide + Acetate (R02026). Catalysed by O-acetylhomoserine (thiol)-lyase: K8354_12635.
- 2-Oxobutanoate <=> (S)-2-Aminobutanoate. (S)-2-Aminobutanoate + 2-Oxoglutarate <=> 2-Oxobutanoate + L-Glutamate (R10991, EC 2.6.1.42). Catalysed by branched-chain amino acid aminotransferase: K8354_04700, K8354_12275.
- O-Succinyl-L-homoserine => L-Homocysteine. O-Succinyl-L-homoserine + Hydrogen sulfide <=> L-Homocysteine + Succinate (R01288, EC 2.5.1.-). Catalysed by O-succinylhomoserine sulfhydrylase: K8354_12620.
- L-Cysteine <=> Pyruvate. L-Cysteine + H2O <=> Hydrogen sulfide + Pyruvate + Ammonia (R00782, EC 4.4.1.13). Catalysed by cysteine-S-conjugate beta-lyase: K8354_05515, K8354_13630.
- L-Cysteine => 3-Sulfino-L-alanine. L-Cysteine + Oxygen <=> 3-Sulfino-L-alanine (R00893, EC 1.13.11.20). Catalysed by cysteine dioxygenase: K8354_08995.
- 3-Sulfino-L-alanine => 3-Sulfinylpyruvate. 3-Sulfino-L-alanine + 2-Oxoglutarate <=> 3-Sulfinylpyruvate + L-Glutamate (R02619, EC 2.6.1.1). Catalysed by aspartate aminotransferase: K8354_08435, K8354_11170.
- Mercaptopyruvate => Pyruvate. Mercaptopyruvate + Thioredoxin <=> Hydrogen sulfide + Pyruvate + Thioredoxin disulfide (R03105, EC 2.8.1.2). Catalysed by thiosulfate/3-mercaptopyruvate sulfurtransferase: K8354_06765, K8354_10980.
- L-Cysteine <=> Mercaptopyruvate. L-Cysteine + 2-Oxoglutarate <=> Mercaptopyruvate + Glutamate (R00896, EC 2.6.1.1). Catalysed by aspartate aminotransferase: K8354_08435, K8354_11170.
- L-Cysteate <=> 3-Sulfopyruvate. L-Cysteate + 2-Oxoglutarate <=> 3-Sulfopyruvate + L-Glutamate (R02433, EC 2.6.1.1). Catalysed by aspartate aminotransferase: K8354_08435, K8354_11170.
- L-Cystine => Thiocysteine. L-Cystine + H2O <=> Pyruvate + Ammonia + Thiocysteine (R02408, EC 4.4.1.13). Catalysed by cysteine-S-conjugate beta-lyase: K8354_05515, K8354_13630.
- L-Serine => Dehydroalanine. L-Serine <=> Dehydroalanine + H2O (R00590, EC 4.3.1.17). Catalysed by L-serine dehydratase: K8354_01625.
- O-Phospho-L-serine <=> 3-Phosphonooxypyruvate. O-Phospho-L-serine + 2-Oxoglutarate <=> 3-Phosphonooxypyruvate + L-Glutamate (R04173, EC 2.6.1.52). Catalysed by phosphoserine aminotransferase: serC (K8354_06715).
- 3-Phosphonooxypyruvate <=> 3-Phospho-D-glycerate. 3-Phospho-D-glycerate + NAD+ <=> 3-Phosphonooxypyruvate + NADH + H+ (R01513, EC 1.1.1.95). Catalysed by D-3-phosphoglycerate dehydrogenase / 2-oxoglutarate reductase: serA (K8354_01525), K8354_06720, K8354_15525.
- L-Methionine S-oxide => L-Methionine. L-Methionine + Thioredoxin disulfide + H2O <=> L-Methionine S-oxide + Thioredoxin (R02025, EC 1.8.4.14). Catalysed by L-methionine (R)-S-oxide reductase: K8354_11590.
- (2R)-3-Sulfolactate <=> 3-Sulfopyruvate. (2R)-3-Sulfolactate + NAD+ <=> 3-Sulfopyruvate + NADH + H+ (R07136, EC 1.1.1.37). Catalysed by malate dehydrogenase: mdh (K8354_12070).

Name of this pathway: Cysteine and methionine metabolism - Polaribacter litorisediminis
KEGG pathway plit00270
Class: Metabolism > Amino acid metabolism

[Modules complete in this genome]
- Methionine degradation (M00035)
